Organism: Sus scrofa
Source: Rat Genome Database Pathway Ontology annotations
Evidence codes: ISO sequence orthology

Genes annotated directly (4):
- MAP2K1 (mitogen-activated protein kinase kinase 1): ISO PMID:20951313
- RAF1 (Raf-1 proto-oncogene, serine/threonine kinase): ISO PMID:17126425
- BRAF (B-Raf proto-oncogene, serine/threonine kinase): ISO PMID:17126425
- KRAS (KRAS proto-oncogene, GTPase): ISO PMID:16112461

Pathway: altered extracellular signal-regulated Raf/Mek/Erk signaling pathway
A Raf/Mek/Erk signaling pathway that deviates from what its normal course should be. Aberrant Raf/Mek/Erk signaling has been implicated in many types of cancer.
Identifier: PW:0000602
Parent terms: is a the extracellular signal-regulated Raf/Mek/Erk signaling pathway; is a altered mitogen activated protein kinase pathway
